A KEGG organism pathway
Organism: Chromobacterium rhizoryzae (Prokaryotes > Bacteria > Betaproteobacteria > Chromobacterium)
Derived from the reference map by orthology, which does not show that the pathway is active here.

[Interactions and regulation (reference wiring, genes placed by orthology)]
ptsP activates D1345_19870 [ptsH] by phosphorylation.
D1345_19870 [ptsH] activates D1345_17825 [ptsG], D1345_21245 [nagE], D1345_12300 [bglF], D1345_04390 [treB], D1345_19875 [manXa], the complex of D1345_10265 [agaV] + D1345_10255 [agaE] + D1345_10260 [agaW] + D1345_10250 [agaF] and D1345_10250 [agaF] by phosphorylation.
D1345_17825 [ptsG] is linked to D-Glucose 6-phosphate (relation type not given).
D1345_19875 [manXa] is linked to D-Mannose 6-phosphate (relation type not given).
D1345_21245 [nagE] is linked to N-Acetyl-D-glucosamine 6-phosphate (relation type not given).
D1345_12300 [bglF] is linked to Arbutin 6-phosphate/Salicin 6-phosphate (relation type not given).
D1345_10250 [agaF] is linked to D-Galactosamine 6-phosphate (relation type not given).
The complex of D1345_10265 [agaV] + D1345_10255 [agaE] + D1345_10260 [agaW] + D1345_10250 [agaF] is linked to N-Acetyl-D-galactosamine 6-phosphate (relation type not given).
D1345_04390 [treB] is linked to alpha,alpha'-Trehalose 6-phosphate (relation type not given).
ptsP activates ptsP/D1345_19870 [ptsH] by phosphorylation.
ptsP/D1345_19870 [ptsH] activates D1345_13810 [fruA] by phosphorylation.
D-Glucose is linked to D1345_17825 [ptsG] (relation type not given).
D-Mannose is linked to D1345_19875 [manXa] (relation type not given).
pfkB is linked to beta-D-Fructose 1,6-bisphosphate (relation type not given).
N-Acetyl-D-glucosamine is linked to D1345_21245 [nagE] (relation type not given).
Arbutin/Salicin is linked to D1345_12300 [bglF] (relation type not given).
N-Acetyl-D-galactosamine is linked to the complex of D1345_10265 [agaV] + D1345_10255 [agaE] + D1345_10260 [agaW] + D1345_10250 [agaF] (relation type not given).
D-Galactosamine is linked to D1345_10250 [agaF] (relation type not given).
Nitrogen is linked to ptsN/D1345_22695 [ptsN] (relation type not given).
alpha,alpha-Trehalose is linked to D1345_04390 [treB] (relation type not given).

[Genes]
ptsP (D1345_19865): phosphoenolpyruvate--protein phosphotransferase [K08483; EC 2.7.3.9]
D1345_19870: HPr family phosphocarrier protein [K02784]
D1345_17825: PTS glucose transporter subunit IIBC [K02779; EC 2.7.1.199]
D1345_21245: PTS N-acetyl-D-glucosamine transporter [K02804; EC 2.7.1.193]
D1345_12300: PTS beta-glucoside transporter subunit IIABC [K02757; EC 2.7.1.-]
D1345_04390: PTS trehalose transporter subunit IIBC [K02819; EC 2.7.1.201]
D1345_19875: PTS sugar transporter subunit IIA [K02793; EC 2.7.1.191]
D1345_10250: PTS sugar transporter subunit IIA [K02744; EC 2.7.1.-]
D1345_10265: PTS N-acetylgalactosamine transporter subunit IIB [K02745; EC 2.7.1.-]
D1345_10260: PTS mannose/fructose/sorbose/N-acetylgalactosamine transporter subunit IIC [K02746]
D1345_10255: PTS mannose/fructose/sorbose transporter family subunit IID [K02747]
ptsP (D1345_13800): phosphoenolpyruvate--protein phosphotransferase [K23993; EC 2.7.3.9, 2.7.1.202]
ptsP (D1345_17820): phosphoenolpyruvate--protein phosphotransferase [K23993; EC 2.7.3.9, 2.7.1.202]
ptsP (D1345_21250): phosphoenolpyruvate--protein phosphotransferase [K23993; EC 2.7.3.9, 2.7.1.202]
D1345_13810: PTS fructose transporter subunit EIIBC [K02770; EC 2.7.1.202]
pfkB (D1345_13805): 1-phosphofructokinase [K00882; EC 2.7.1.56]
ptsN (D1345_04305): PTS IIA-like nitrogen-regulatory protein PtsN [K02806; EC 2.7.1.-]
D1345_22695: PTS sugar transporter subunit IIA [K02806; EC 2.7.1.-]

This pathway is Phosphotransferase system (PTS) - Chromobacterium rhizoryzae.
KEGG pathway crz02060
Class: Environmental Information Processing > Membrane transport
